Fatty Acid Degradation in unclassified Lachnoclostridium (metagenomic species pangenome msp_1236)
Subsystem of Gut microbiome atlas model msp_1236, a genome-scale metabolic model of unclassified Lachnoclostridium (metagenomic species pangenome msp_1236). It holds 11 reactions.
The model file names no subsystems; reactions are grouped by the subsystem or pathway that their identifiers have in BiGG, VMH, KEGG or MetaCyc, so a group may be only a fragment of its pathway.

reaction | equation | compartment | EC | gene rule | PMID
Acetyl-CoA:acetyl-CoA C-acetyltransferase | CoA + Acetoacetyl-CoA -> 2 Acetyl-CoA | cytosol | 2.3.1.16, 2.3.1.9 | - | -
Palmitoyl-CoA:oxygen 2-oxidoreductase | FADH2 + (2E)-Hexadecenoyl-CoA -> FAD + Palmitoyl-CoA | cytosol | 1.3.3.6, 1.3.99.3, 1.3.99.13, 1.3.99.- | - | -
(S)-3-Hydroxybutanoyl-CoA hydro-lyase | (S)-3-Hydroxybutyryl-CoA <-> H2O + Crotonyl-CoA | cytosol | 4.2.1.17 | - | -
Butanoyl-CoA:oxygen 2-oxidoreductase | Crotonyl-CoA + FADH2 -> FAD + Butyryl-CoA | cytosol | 1.3.3.6, 1.3.99.2, 1.3.99.3, 1.3.99.- | - | -
Octanoyl-CoA:oxygen 2-oxidoreductase | FADH2 + (2E)-Octenoyl-CoA -> FAD + Octanoyl-CoA | cytosol | 1.3.3.6, 1.3.99.3, 1.3.99.13, 1.3.99.- | - | -
Lauroyl-CoA:(acceptor) 2,3-oxidoreductase | FADH2 + (2E)-Dodecenoyl-CoA -> FAD + Lauroyl-CoA | cytosol | 1.3.3.6, 1.3.99.3, 1.3.99.13, 1.3.99.- | - | -
Tetradecanoyl-CoA:(acceptor) 2,3-oxidoreductase | FADH2 + (2E)-Tetradecenoyl-CoA -> FAD + Myristoyl-CoA | cytosol | 1.3.3.6, 1.3.99.3, 1.3.99.13, 1.3.99.- | - | -
Hexanoyl-CoA:(acceptor) 2,3-oxidoreductase | FADH2 + (2E)-Hexenoyl-CoA -> FAD + Hexanoyl-CoA | cytosol | 1.3.3.6, 1.3.99.2, 1.3.99.3, 1.3.99.13, 1.3.99.- | - | -
Decanoyl-CoA:(acceptor) 2,3-oxidoreductase | FADH2 + (2E)-Decenoyl-CoA -> FAD + Decanoyl-CoA | cytosol | 1.3.3.6, 1.3.99.3, 1.3.99.13, 1.3.99.- | - | -
primary_alcohol:NAD+ oxidoreductase | NADH + H+ + RCHO -> NAD + 1-Alcohol | cytosol | 1.1.1.1, 1.1.1.71 | - | -
Rubredoxin:NAD+ oxidoreductase | NAD + Reduced rubredoxin <-> NADH + H+ + Oxidized rubredoxin | cytosol | 1.18.1.1, 1.18.1.4 | - | -